Protoheme biosynthesis in Verticillium nonalfalfae

Class: Porphyrin-containing compound metabolism. Proteins placed by automatic annotation (unreviewed entries).

Sub-pathway: protoheme from protoporphyrin-IX
Step 1 of 1: protoporphyrin ferrochelatase (EC 4.98.1.1). Genes: HEM15 (D7B24_006650, A0A3M9YBI0)
  heme b + 2 H(+) = protoporphyrin IX + Fe(2+) [RHEA:22584]
